Styrene degradation - Candidatus Nitrospira inopinata
KEGG pathway nio00643
Organism: Candidatus Nitrospira inopinata (Prokaryotes > Bacteria > Nitrospirota > Nitrospira)
Derived from the reference map by orthology, which does not show that the pathway is active here.
Class: Metabolism > Xenobiotics biodegradation and metabolism

Reactions
- Homogentisate => 4-Maleylacetoacetate. Homogentisate + Oxygen <=> 4-Maleylacetoacetate (R02519, EC 1.13.11.5). Catalysed by homogentisate 1,2-dioxygenase: NITINOP_0952.
- 3-Vinylcatechol => 2-Hydroxy-6-oxoocta-2,4,7-trienoate. 3-Vinylcatechol + Oxygen <=> 2-Hydroxy-6-oxoocta-2,4,7-trienoate (R05404, EC 1.13.11.2). Catalysed by catechol 2,3-dioxygenase: NITINOP_0173.
